A KEGG organism pathway
Organism: Aggregatibacter actinomycetemcomitans D11S-1 (Prokaryotes > Bacteria > other Gammaproteobacteria > Aggregatibacter)
Derived from the reference map by orthology, which does not show that the pathway is active here.

[Reaction sequence 1]
1. Acetyl-CoA <=> Acetyl phosphate. Acetyl-CoA + Orthophosphate <=> CoA + Acetyl phosphate (R00230, EC 2.3.1.8). Catalysed by phosphate acetyltransferase: D11S_1227.
2. Acetyl phosphate <=> Acetate. ATP + Acetate <=> ADP + Acetyl phosphate (R00315, EC 2.7.2.1). Catalysed by acetate kinase: D11S_1228.

[Further reactions]
* Taurine => 5-L-Glutamyl-taurine. (5-L-Glutamyl)-peptide + Taurine <=> Peptide + 5-L-Glutamyl-taurine (R01687, EC 2.3.2.2). Catalysed by gamma-glutamyltranspeptidase / glutathione hydrolase: ggt (D11S_1138).

The pathway described above: Taurine and hypotaurine metabolism - Aggregatibacter actinomycetemcomitans D11S-1
KEGG pathway aat00430
Class: Metabolism > Metabolism of other amino acids

[Modules complete in this genome]
* Phosphate acetyltransferase-acetate kinase pathway, acetyl-CoA => acetate (M00579)
